AGORA2 Corynebacterium phoceense DSM 100570: Terpenoid backbone biosynthesis
Organism: Corynebacterium phoceense DSM 100570
16 reactions and 7 genes.

1. 1-deoxy-D-xylulose 5-phosphate synthase, EC 4.1.3.37
   Glyceraldehyde 3-phosphate + proton + Pyruvate → Carbon dioxide + 1-deoxy-D-xylulose 5-phosphate  (cytosol)
   Genes: dxs [BN9444_RS09615]
   MetaNetX MNXR55306

2. 1-deoxy-D-xylulose reductoisomerase, reversible, EC 1.1.1.267
   1-deoxy-D-xylulose 5-phosphate + proton + Nicotinamide adenine dinucleotide phosphate - reduced ⇌ 2-C-methyl-D-erythritol 4-phosphate + Nicotinamide adenine dinucleotide phosphate  (cytosol)
   Genes: dxr [BN9444_RS10355]
   MetaNetX MNXR1818

3. 2-C-methyl-D-erythritol 4-phosphate cytidylyltransferase, EC 2.7.7.60
   2-C-methyl-D-erythritol 4-phosphate + CTP + proton → 4-(cytidine 5-diphospho)-2-C-methyl-D-erythritol + Diphosphate  (cytosol)
   MetaNetX MNXR69431

4. 4-(cytidine 5-diphospho)-2-C-methyl-D-erythritol kinase, EC 2.7.1.148
   4-(cytidine 5-diphospho)-2-C-methyl-D-erythritol + ATP → 2-phospho-4-(cytidine 5-diphospho)-2-C-methyl-D-erythritol + ADP + proton  (cytosol)
   Genes: BN9444_RS05405
   MetaNetX MNXR1102

5. 2-C-methyl-D-erythritol 2,4-cyclodiphosphate synthase, EC 4.6.1.12
   2-phospho-4-(cytidine 5-diphospho)-2-C-methyl-D-erythritol → 2-C-methyl-D-erythritol 2,4-cyclodiphosphate + CMP  (cytosol)
   Genes: ispF [BN9444_RS01920]
   MetaNetX MNXR3474

6. 2C-methyl-D-erythritol 2,4 cyclodiphosphate dehydratase, EC 1.17.7.1
   2-C-methyl-D-erythritol 2,4-cyclodiphosphate + Nicotinamide adenine dinucleotide - reduced → 1-hydroxy-2-methyl-2-(E)-butenyl 4-diphosphate + Water + Nicotinamide adenine dinucleotide  (cytosol)
   MetaNetX MNXR55700

7. 1-hydroxy-2-methyl-2-(E)-butenyl 4-diphosphate reductase (dmpp), EC 1.17.1.2
   1-hydroxy-2-methyl-2-(E)-butenyl 4-diphosphate + proton + Nicotinamide adenine dinucleotide - reduced → Dimethylallyl diphosphate + Water + Nicotinamide adenine dinucleotide  (cytosol)
   Genes: BN9444_RS06690
   MetaNetX MNXR68731

8. isopentenyl-diphosphateNAD(P)+ oxidoreductase, EC 1.17.1.2
   1-hydroxy-2-methyl-2-(E)-butenyl 4-diphosphate + proton + Nicotinamide adenine dinucleotide phosphate - reduced → Water + Isopentenyl diphosphate + Nicotinamide adenine dinucleotide phosphate  (cytosol)
   Genes: BN9444_RS06690
   MetaNetX MNXR57060

9. geranylgeranyltranstransferase, EC 2.5.1.81
   2-trans,6-trans,10-trans-geranylgeranyl diphosphate(3-) + Isopentenyl diphosphate → all-trans-Pentaprenyl diphosphate + Diphosphate  (cytosol)
   Genes: BN9444_RS02140
   MetaNetX MNXR71442

10. trans-pentaprenyltranstransferase, EC 2.5.1.90
   Isopentenyl diphosphate + all-trans-Pentaprenyl diphosphate → all-trans-Hexaprenyl diphosphate + Diphosphate  (cytosol)
   Genes: BN9444_RS02140
   MetaNetX MNXR74519

11. trans-hexaprenyltranstransferase, EC 2.5.1.30
   all-trans-Hexaprenyl diphosphate + Isopentenyl diphosphate → all-trans-Heptaprenyl diphosphate + Diphosphate  (cytosol)
   Genes: BN9444_RS02140
   MetaNetX MNXR69238

12. all-trans-Heptaprenyltransferase, EC 2.5.1.90
   all-trans-Heptaprenyl diphosphate + Isopentenyl diphosphate → all-trans-Octaprenyl diphosphate + Diphosphate  (cytosol)
   MetaNetX MNXR74518

13. All-trans-Octaprenyltransferase
   Isopentenyl diphosphate + all-trans-Octaprenyl diphosphate → all-trans-Nonaprenyl diphosphate; solanesyl diphosphate + Diphosphate  (cytosol)
   Genes: BN9444_RS02140
   MetaNetX MNXR75035

14. geranylgeranyltransferase, EC 2.5.1.32
   2 2-trans,6-trans,10-trans-geranylgeranyl diphosphate(3-) ⇌ Prephytoene diphosphate + Diphosphate  (cytosol)
   Genes: BN9444_RS13205
   MetaNetX MNXR71200

15. geranylgeranyltransferase, EC 2.5.1.32
   Prephytoene diphosphate ⇌ Phytoene + Diphosphate  (cytosol)
   Genes: BN9444_RS13205
   MetaNetX MNXR8603

16. geranylgeranyltransferase, EC 2.5.1.32
   Prephytoene diphosphate ⇌ 15-cis-Phytoene + Diphosphate  (cytosol)
   Genes: BN9444_RS13205
   MetaNetX MNXR15602